Adenosylcobalamin biosynthesis in Pedobacter ginsenosidimutans

Class: Cofactor biosynthesis. Proteins placed by automatic annotation (unreviewed entries).

Sub-pathway: adenosylcobalamin from cob(II)yrinate a,c-diamide
Step 2 of 7: corrinoid adenosyltransferase (EC 2.5.1.17). Genes: ASU31_22755 (A0A0T5VIU4)
  2 cob(II)yrinate a,c diamide + reduced [electron-transfer flavoprotein] + 2 ATP = 2 adenosylcob(III)yrinate a,c-diamide + 2 triphosphate + oxidized [electron-transfer flavoprotein] + 3 H(+) [RHEA:11528]
  2 cob(II)alamin + reduced [electron-transfer flavoprotein] + 2 ATP = 2 adenosylcob(III)alamin + 2 triphosphate + oxidized [electron-transfer flavoprotein] + 3 H(+) [RHEA:28671]
